701042.4 (emmamglass/ProbioticsAndWomensHealth): Inositol phosphate metabolism
Organism: Mycobacterium marseillense
4 reactions and 5 genes.
The model file names no subsystems; reactions are grouped by the subsystem or pathway that their identifiers have in BiGG, VMH, KEGG or MetaCyc, so a group may be only a fragment of its pathway.
The model names genes by KEGG entries, such as mid:MIP_01666. These are probably homologs, not this organism's own genes.

1. scyllo-inositol:NADP+ oxidoreductase (rxn16801_c), EC 1.1.1.-, 1.1.1.371
   scyllo-Inositol + NADP ⇌ 2-Inosose + NADPH + H+  (cytosol)
   Genes: mid:MIP_01666

2. 2,4,6/3,5-Pentahydroxycyclohexanone hydro-lyase (rxn02007_c), EC 4.2.1.44
   2-Inosose → DKDI + H2O  (cytosol)
   Genes: atu:Atu5434

3. 1D-myo-Inositol 1-phosphate phosphohydrolase (rxn30897_c), EC 3.1.3.25
   Inositol 1-phosphate + H2O → L-Inositol + Phosphate  (cytosol)
   Genes: mmal:CKJ54_13850 or mmal:CKJ54_16005 or mmal:CKJ54_20825

4. 1D-myo-Inositol 4-phosphate phosphohydrolase (rxn28169_c), EC 3.1.3.25
   Inositol 4-phosphate + H2O → Phosphate + L-Inositol  (cytosol)
   Genes: mmal:CKJ54_13850 or mmal:CKJ54_16005 or mmal:CKJ54_20825